Pathway: Terpenoid backbone biosynthesis - Crocuta crocuta (spotted hyena)
KEGG pathway ccru00900
Organism: Crocuta crocuta (spotted hyena) (Eukaryotes > Animals > Mammals > Carnivora)
Projected from a reference pathway through KEGG orthologs, so not all of it need apply to this organism.
Only part of this genome's gene assignments is listed here.
Class: Metabolism > Metabolism of terpenoids and polyketides

Terpenoids, also known as isoprenoids, are a large class of natural products consisting of isoprene (C5) units. There are two biosynthetic pathways, the mevalonate pathway and the non-mevalonate pathway or the MEP/DOXP pathway, for the terpenoid building blocks: isopentenyl diphosphate (IPP) and dimethylallyl diphosphate (DMAPP). The action of prenyltransferases then generates higher-order building blocks: geranyl diphosphate (GPP), farsenyl diphosphate (FPP), and geranylgeranyl diphosphate (GGPP), which are the precursors of monoterpenoids (C10), sesquiterpenoids (C15), and diterpenoids (C20), respectively. Condensation of these building blocks gives rise to the precursors of sterols (C30) and carotenoids (C40). The MEP/DOXP pathway is absent in higher animals and fungi, but in green plants the MEP/DOXP and mevalonate pathways co-exist in separate cellular compartments. The MEP/DOXP pathway, operating in the plastids, is responsible for the formation of essential oil monoterpenes and linalyl acetate, some sesquiterpenes, diterpenes, and carotenoids and phytol. The mevalonate pathway, operating in the cytosol, gives rise to triterpenes, sterols, and most sesquiterpenes.

C10-C20 isoprenoid biosynthesis, non-plant eukaryotes (module M00367, complete in this genome):
1) Dimethylallyl diphosphate + Isopentenyl diphosphate => Geranyl diphosphate. Dimethylallyl diphosphate + Isopentenyl diphosphate <=> Diphosphate + Geranyl diphosphate (R01658, EC 2.5.1.1). Catalysed by farnesyl diphosphate synthase: FDPS (144231638); geranylgeranyl diphosphate synthase, type III: GGPS1 (144221257).
2) Geranyl diphosphate + Isopentenyl diphosphate => trans,trans-Farnesyl diphosphate. Geranyl diphosphate + Isopentenyl diphosphate <=> Diphosphate + trans,trans-Farnesyl diphosphate (R02003, EC 2.5.1.10). Catalysed by farnesyl diphosphate synthase: FDPS; geranylgeranyl diphosphate synthase, type III: GGPS1.
3) trans,trans-Farnesyl diphosphate + Isopentenyl diphosphate => Geranylgeranyl diphosphate. trans,trans-Farnesyl diphosphate + Isopentenyl diphosphate <=> Diphosphate + Geranylgeranyl diphosphate (R02061, EC 2.5.1.29). Catalysed by geranylgeranyl diphosphate synthase, type III: GGPS1.

C5 isoprenoid biosynthesis, mevalonate pathway (module M00095, partly present):
1) Acetyl-CoA <=> Acetoacetyl-CoA. 2 Acetyl-CoA <=> CoA + Acetoacetyl-CoA (R00238, EC 2.3.1.9). Catalysed by acetyl-CoA C-acetyltransferase: ACAT2 (144224237), ACAT1 (144242469).
2) Acetoacetyl-CoA + Acetyl-CoA => (S)-3-Hydroxy-3-methylglutaryl-CoA. (S)-3-Hydroxy-3-methylglutaryl-CoA + CoA <=> Acetyl-CoA + H2O + Acetoacetyl-CoA (R01978, EC 2.3.3.10). Catalysed by hydroxymethylglutaryl-CoA synthase: HMGCS2 (144234292), HMGCS1 (144240640).
3) (S)-3-Hydroxy-3-methylglutaryl-CoA => (R)-Mevalonate. (R)-Mevalonate + CoA + 2 NADP+ <=> (S)-3-Hydroxy-3-methylglutaryl-CoA + 2 NADPH + 2 H+ (R02082, EC 1.1.1.34). Catalysed by hydroxymethylglutaryl-CoA reductase (NADPH): HMGCR (144228112).
4) (R)-Mevalonate => (R)-5-Phosphomevalonate. ATP + (R)-Mevalonate <=> ADP + (R)-5-Phosphomevalonate (R02245, EC 2.7.1.36). Catalysed by mevalonate kinase: MVK (144233126).
5) (R)-5-Phosphomevalonate => (R)-5-Diphosphomevalonate. ATP + (R)-5-Phosphomevalonate <=> ADP + (R)-5-Diphosphomevalonate (R03245, EC 2.7.4.2). Catalysed by phosphomevalonate kinase: PMVK (144231617).
6) (R)-5-Diphosphomevalonate => Isopentenyl diphosphate. Reaction R01121.
7) Isopentenyl diphosphate <=> Dimethylallyl diphosphate. Reaction R01123.

Further reactions:
* trans,trans-Farnesyl diphosphate => ditrans,polycis-Polyprenyl diphosphate. trans,trans-Farnesyl diphosphate + n Isopentenyl diphosphate <=> ditrans,polycis-Polyprenyl diphosphate + n Diphosphate (R05556, EC 2.5.1.87). Catalysed by ditrans,polycis-polyprenyl diphosphate synthase: DHDDS (144241333); dehydrodolichyl diphosphate syntase complex subunit NUS1: NUS1 (144237169).
* trans,trans-Farnesyl diphosphate => all-trans-Decaprenyl diphosphate. trans,trans-Farnesyl diphosphate + 7 Isopentenyl diphosphate <=> all-trans-Decaprenyl diphosphate + 7 Diphosphate (R09249, EC 2.5.1.91). Catalysed by decaprenyl-diphosphate synthase subunit 2: PDSS2 (144244646).
* trans,trans-Farnesyl diphosphate => S-Farnesyl protein. trans,trans-Farnesyl diphosphate + Protein-cysteine <=> S-Farnesyl protein + Diphosphate (R09844, EC 2.5.1.58). Catalysed by protein farnesyltransferase subunit beta: FNTB (144234037); protein farnesyltransferase/geranylgeranyltransferase type-1 subunit alpha: FNTA (144239083).
* S-Farnesyl protein => Protein C-terminal S-farnesyl-L-cysteine. S-Farnesyl protein + H2O <=> Protein C-terminal S-farnesyl-L-cysteine + Peptide (R09845, EC 3.4.24.84). Catalysed by STE24 endopeptidase: ZMPSTE24 (144221489); intramembrane prenyl-peptidase: RCE1 (144237733).
* Protein C-terminal S-farnesyl-L-cysteine => Protein C-terminal S-farnesyl-L-cysteine methyl ester. S-Adenosyl-L-methionine + Protein C-terminal S-farnesyl-L-cysteine <=> S-Adenosyl-L-homocysteine + Protein C-terminal S-farnesyl-L-cysteine methyl ester (R04496, EC 2.1.1.100). Catalysed by protein-S-isoprenylcysteine O-methyltransferase: ICMT (144231417).
* Farnesylcysteine => 2-trans,6-trans-Farnesal. Farnesylcysteine + Oxygen + H2O <=> 2-trans,6-trans-Farnesal + L-Cysteine + Hydrogen peroxide (R09562, EC 1.8.3.5, 1.8.3.6). Catalysed by prenylcysteine oxidase / farnesylcysteine lyase: PCYOX1 (144233517).

Modules complete in this genome:
* C10-C20 isoprenoid biosynthesis, non-plant eukaryotes (M00367)
